Vps51
Organism: Mus musculus (translated from human by orthology)
Evidence: text mining, prediction, high-throughput screens or automatic expansion of pathway diagrams; not curated as such by hand
Identifier: Q3UVL4
Protein name: Vacuolar protein sorting-associated protein 51 homolog

Text-mined or predicted regulation:
- Transcription factors without a cited paper, each regulates transcription of Vps51: Cebpa, Ctcf, E2f1, Esr1, Ets1, Fos, Foxa1, Foxp1, Gata3, Hnf4a, Stat1, Tfap2c [PAZAR, DoRothEA confidence D]; Egr1 [HOCOMOCO, PAZAR, DoRothEA confidence C]; Elf1, Gabpa, Six5 [ENCODE-proximal]; Elf5, Mbd2, Sp4, Zbtb11, Znf740, Zzz3 [ReMap, DoRothEA confidence D]; Vdr [PAZAR, ReMap, DoRothEA confidence B]